EMBL GEMs Salipiger mucosus DSM 16094: Arginine and proline metabolism
Organism: Salipiger mucosus DSM 16094
38 reactions and 31 genes.
The model file names no subsystems; reactions are grouped by the subsystem or pathway that their identifiers have in BiGG, VMH, KEGG or MetaCyc, so a group may be only a fragment of its pathway.

- N2-Acetyl-L-ornithine + H2O -> Acetate + Ornithine in the cytosol. Acetylornithine deacetylase (EC 3.5.1.16), encoded by WP_020038831.1.
- Carbamoyl phosphate + Ornithine <-> L-Citrulline + H+ + Phosphate in the cytosol. Ornithine carbamoyltransferase (EC 2.1.3.3), encoded by WP_020039719.1.
- L-Aspartate + ATP + L-Citrulline -> AMP + N(omega)-(L-Arginino)succinate + H+ + Diphosphate in the cytosol. Argininosuccinate synthase (EC 6.3.4.5), encoded by WP_020039481.1.
- N(omega)-(L-Arginino)succinate <-> L-Arginine + Fumarate in the cytosol. Argininosuccinate lyase (EC 4.3.2.1), encoded by WP_020040502.1.
- L-Arginine + Pyruvate <-> L-Alanine + 2-Oxoarginine in the cytosol. L Arginine pyruvate transaminase (EC 2.6.1.84), encoded by WP_020040188.1.
- H+ + 2-Oxoarginine -> CO2 + 4-Guanidinobutanal in the cytosol. Oxoarginine decarboxylase (EC 4.1.1.75), encoded by WP_020040782.1.
- H2O + NAD+ + 4-Guanidinobutanal -> 2 H+ + NADH + 4 Guanidinobutanoate in the cytosol. 4 Guanidinobutanoate (EC 1.2.1.54), encoded by WP_037372669.1.
- H2O + 4 Guanidinobutanoate -> 4-Aminobutanoate + Urea in the cytosol. 4-Guanidinobutanoate amidinohydrolase (EC 3.5.3.7), encoded by WP_020038613.1.
- L-Arginine + Succinyl-CoA -> CoA + H+ + N2-Succinyl-L-arginine in the cytosol. Arginine succinyltransferase (EC 2.3.1.109), no gene assigned.
- 2 H+ + 2 H2O + N2-Succinyl-L-arginine -> CO2 + 2 Ammonium + N2-Succinyl-L-ornithine in the cytosol. Succinylarginine dihydrolase (EC 3.5.3.23), encoded by WP_020039720.1.
- 2-Oxoglutarate + N2-Succinyl-L-ornithine -> L-Glutamate + N2-Succinyl-L-glutamate 5-semialdehyde in the cytosol. Succinylornithine transaminase (EC 2.6.1.81), encoded by WP_020039720.1.
- Acetyl-CoA + L-Glutamate -> N-Acetyl-L-glutamate + CoA + H+ in the cytosol. N-acetylglutamate synthase (EC 2.3.1.1), no gene assigned.
- N-Acetyl-L-glutamate + ATP -> N-Acetyl-L-glutamyl 5-phosphate + ADP in the cytosol. Acetylglutamate kinase (EC 2.7.2.8), encoded by WP_020042460.1.
- N-Acetyl-L-glutamate 5-semialdehyde + NADP+ + Phosphate <-> N-Acetyl-L-glutamyl 5-phosphate + H+ + NADPH in the cytosol. N-acetyl-g-glutamyl-phosphate reductase (EC 1.2.1.38), encoded by WP_051155931.1.
- N2-Acetyl-L-ornithine + 2-Oxoglutarate <-> N-Acetyl-L-glutamate 5-semialdehyde + L-Glutamate in the cytosol. Acetylornithine transaminase (EC 2.6.1.11), encoded by WP_020039720.1.
- N-Acetyl-L-glutamate 5-semialdehyde + H2O -> Acetate + L-Glutamate 5-semialdehyde in the cytosol. N-acetylornithine deacetylase, encoded by WP_020038831.1.
- L-Glutamate 5-semialdehyde -> 1-Pyrroline-5-carboxylate + H+ + H2O in the cytosol. L-glutamate 5-semialdehyde dehydratase (spontaneous), spontaneous (no gene).
- 1-Pyrroline-5-carboxylate + 2 H2O + NAD+ -> L-Glutamate + H+ + NADH in the cytosol. 1-pyrroline-5-carboxylate dehydrogenase (EC 1.5.1.12), encoded by WP_020038497.1.
- ATP + L-Glutamate -> ADP + L-Glutamate 5-phosphate in the cytosol. Glutamate 5-kinase (EC 2.7.2.11), encoded by WP_020040350.1.
- L-Glutamate 5-phosphate + H+ + NADPH -> L-Glutamate 5-semialdehyde + NADP+ + Phosphate in the cytosol. Glutamate-5-semialdehyde dehydrogenase (EC 1.2.1.41), encoded by WP_020040349.1.
- 1-Pyrroline-5-carboxylate + 2 H+ + NADPH -> NADP+ + L-Proline in the cytosol. Pyrroline-5-carboxylate reductase (EC 1.5.1.2), encoded by WP_020039025.1 or WP_020042688.1.
- FAD + L-Proline -> 1-Pyrroline-5-carboxylate + FADH2 + H+ in the cytosol. Proline dehydrogenase (EC 1.5.99.8), encoded by WP_020038497.1.
- 1-Pyrroline-5-carboxylate + 2 H+ + NADH -> NAD+ + L-Proline in the cytosol. Pyrroline-5-carboxylate reductase(nadh) (EC 1.5.99.8), encoded by WP_020042688.1.
- H2O + NAD+ + N2-Succinyl-L-glutamate 5-semialdehyde -> 2 H+ + NADH + N2-Succinyl-L-glutamate in the cytosol. Succinylglutamic semialdehyde dehydrogenase (EC 1.2.1.71), no gene assigned.
- H2O + N2-Succinyl-L-glutamate -> L-Glutamate + Succinate in the cytosol. Succinylglutamate desuccinylase (EC 3.5.1.96), no gene assigned.
- Ornithine -> Ammonium + L-Proline in the cytosol. Ornithine cyclodeaminase (EC 4.3.1.12), encoded by WP_020043451.1.
- H+ + Ornithine -> CO2 + Putrescine in the cytosol. Ornithine Decarboxylase (EC 4.1.1.17), encoded by WP_020038887.1 or WP_020042939.1.
- 2-Oxoglutarate + Putrescine -> 4-Aminobutanal + L-Glutamate in the cytosol. Putrescine Transaminase (EC 2.6.1.82), no gene assigned.
- 4-Aminobutanal + H2O + NAD+ -> 4-Aminobutanoate + 2 H+ + NADH in the cytosol. Aminobutyraldehyde dehydrogenase (EC 1.2.1.3), encoded by WP_037372669.1.
- 2-Oxoglutarate + Ornithine -> L-Glutamate + L-Glutamate 5-semialdehyde in the cytosol. Ornithine transaminase (EC 2.6.1.13), encoded by WP_020039720.1.
- Agmatine + H2O -> Putrescine + Urea in the cytosol. Agmatinase (EC 3.5.3.11), encoded by WP_020039371.1 or WP_020040207.1.
- H2O + L-Prolinylglycine -> Glycine + L-Proline in the cytosol. Aminopeptidase (pro-gly), encoded by WP_020039781.1 or WP_020040196.1 or WP_020043168.1.
- 2 ATP + L-Glutamine + H2O + Bicarbonate -> 2 ADP + Carbamoyl phosphate + L-Glutamate + 2 H+ + Phosphate in the cytosol. Carbamoyl-phosphate synthase (glutamine-hydrolysing) (EC 6.3.5.5), encoded by WP_020039001.1 or WP_020042821.1 or (WP_020039001.1 and WP_020042821.1).
- H+ + NADH + Succinic semialdehyde <-> Gamma-hydroxybutyrate + NAD+ in the cytosol. Gamma-hydroxybutyrate dehydrogenase (NADH) (EC 1.1.1.61), encoded by WP_084513908.1.
- H2O + NAD+ + Succinic semialdehyde -> 2 H+ + NADH + Succinate in the cytosol. Succinate-semialdehyde dehydrogenase (NAD) (EC 1.2.1.24), encoded by WP_020039987.1 or WP_020040637.1 or WP_020043515.1.
- H2O + NADP+ + Succinic semialdehyde -> 2 H+ + NADPH + Succinate in the cytosol. Succinate-semialdehyde dehydrogenase (NADP) (EC 1.2.1.79), encoded by WP_020040637.1 or WP_020043515.1.
- Glutathionylspermidine + H2O -> Reduced glutathione + Spermidine in the cytosol. Glutathionylspermidine amidase (EC 3.5.1.-, 3.5.1.78), encoded by WP_084513943.1.
- ATP + Reduced glutathione + Spermidine -> ADP + Glutathionylspermidine + H+ + Phosphate in the cytosol. Glutathionylspermidine synthetase (EC 6.3.1.8, 6.3.1.9), encoded by WP_084513943.1.